Reactions with no subsystem in Sphingobium xenophagum NBRC 107872
Subsystem of EMBL GEMs Sphingobium xenophagum NBRC 107872, a genome-scale metabolic model of Sphingobium xenophagum NBRC 107872. It holds 17 reactions and 13 genes.

- NAD+ + 1-Propanol ⇌ H+ + NADH + Propanal in the cytosol. Alcohol dehydrogenase (propanol) (EC 1.1.1.202), encoded by WP_019053841.1.
- 4-Carboxymuconolactone → CO2 + H+ + 5-Oxo-4,5-dihydrofuran-2-acetate in the cytosol. 4 carboxymuconolactone decarboxylase (EC 4.1.1.44), encoded by WP_026149561.1.
- (S)-3-Hydroxydodecanoyl-CoA ⇌ H2O + Trans Dodec 2 enoyl CoA in the cytosol. 3 hydroxyacyl CoA dehydratase  3 hydroxydodecanoyl CoA, encoded by WP_019051742.1 or WP_026149974.1.
- Reduced FMN + NADP+ → FMN + H+ + NADPH in the cytosol. NAD(P)H-flavin oxidoreductase (EC 1.5.1.39), encoded by WP_019052438.1.
- Glutaredoxin (oxidized) + 2 Reduced glutathione → Glutaredoxin (reduced) + Oxidized glutathione in the cytosol. Glutaredoxin reductase (EC 1.8.4.2), encoded by grxD [WP_017181403_1] or grxC [WP_017181522_1].
- 2 Reduced glutathione + S-Sulfo-L-cysteine ⇌ L-Cysteine + Oxidized glutathione + H+ + Sulfite in the cytosol. SCYSSL, no gene assigned.
- 0.000215957 10-Formyltetrahydrofolate + 0.497466 L-Alanine + 0.000215957 S-Adenosyl-L-methionine + 0.286451 L-Arginine + 0.233442 L-Asparagine + 0.233442 L-Aspartate + 52.4155 ATP + 0.00504062 Calcium + 0.00504062 Chloride + 0.000557809 CoA + 9.68419e-05 Co2+ + 0.129292 CTP + 0.000686609 Cu2+ + 0.0886878 L-Cysteine + 0.0253397 DATP + 0.0261638 DCTP + 0.0261638 DGTP + 0.0253397 DTTP + 0.000215957 FAD + 0.00650293 Fe2+ + 0.00756142 Fe3+ + 0.254849 L-Glutamine + 0.254849 L-Glutamate + 0.59329 Glycine + 0.208303 GTP + 47.0666 H2O + 0.0917461 L-Histidine + 0.281354 L-Isoleucine + 0.189029 Potassium + 0.436303 L-Leucine + 0.332324 L-Lysine + 0.148832 L-Methionine + 0.00840103 Magnesium + 0.000215957 5,10-Methylenetetrahydrofolate + 0.000669178 Mn2+ + 9.68419e-05 Menaquinol 8 + 0.00177318 NAD+ + 0.000432883 NADP+ + 0.179414 L-Phenylalanine + 0.214074 L-Proline + 0.000215957 Pyridoxal 5'-phosphate + 0.000215957 Riboflavin + 0.208977 L-Serine + 0.004201 Sulfate + 0.000215957 5,6,7,8-Tetrahydrofolate + 0.000215957 Thiamine diphosphate + 0.245675 L-Threonine + 0.0550478 L-Tryptophan + 0.133541 L-Tyrosine + 0.0968419 Undecaprenyl-diphospho-N-acetylmuramoyl-(N-acetylglucosamine)-L-ala-D-glu-meso-2,6-diaminopimeloyl-D-ala-D-ala + 0.139553 UTP + 0.409798 L-Valine + 0.000330231 Zinc → 52.2462 ADP + 52.2462 H+ + 52.242 Phosphate + 0.749462 Diphosphate in the cytosol. Biomass reaction, no gene assigned.
- Acetoacetyl-CoA + H+ + NADH ⇌ NAD+ + S 3 Hydroxybutyryl CoA in the cytosol. 3 hydroxyacyl CoA dehydrogenase  acetoacetyl CoA, encoded by WP_026149770.1.
- S 3 Hydroxybutyryl CoA ⇌ Crotonoyl-CoA + H2O in the cytosol. 3 hydroxyacyl CoA dehydratase  3 hydroxybutanoyl CoA, encoded by WP_019051742.1 or WP_026149974.1.
- 5-Formamido-1-(5-phospho-D-ribosyl)imidazole-4-carboxamide → H2O + IMP in the cytosol. IMP cyclohydrolase (EC 3.5.4.10), encoded by WP_019052256.1.
- 3-Oxohexanoyl-CoA + CoA → Acetyl-CoA + Butanoyl-CoA in the cytosol. 3-ketoacyl-CoA thiolase (EC 2.3.1.9), encoded by WP_019052357.1 or WP_026149469.1 or WP_026149549.1.
- 3-Oxooctanoyl-CoA + CoA → Acetyl-CoA + Hexanoyl-CoA (n-C6:0CoA) in the cytosol. 3-ketoacyl-CoA thiolase (EC 2.3.1.9), encoded by WP_019052357.1 or WP_026149469.1.
- 3-Oxodecanoyl-CoA + CoA → Acetyl-CoA + Octanoyl-CoA (n-C8:0CoA) in the cytosol. 3-ketoacyl-CoA thiolase (EC 2.3.1.9), encoded by WP_019052357.1 or WP_026149469.1.
- 3-Oxododecanoyl-CoA + CoA → Acetyl-CoA + Decanoyl-CoA (n-C10:0CoA) in the cytosol. 3-ketoacyl-CoA thiolase (EC 2.3.1.9), encoded by WP_019052357.1 or WP_026149469.1.
- 3-Oxotetradecanoyl-CoA + CoA → Acetyl-CoA + Dodecanoyl-CoA (n-C12:0CoA) in the cytosol. 3-ketoacyl-CoA thiolase (EC 2.3.1.9), encoded by WP_019052357.1 or WP_026149469.1.
- 3-Oxohexadecanoyl-CoA + CoA → Acetyl-CoA + Tetradecanoyl-CoA (n-C14:0CoA) in the cytosol. 3-ketoacyl-CoA thiolase (EC 2.3.1.9), encoded by WP_019052357.1 or WP_026149469.1.
- 3-Phospho-D-glyceroyl phosphate + ADP ⇌ 3-Phospho-D-glycerate + ATP in the cytosol. Phosphoglycerate kinase, encoded by WP_019053629.1.

Genes: WP_019053841.1, WP_026149561.1, WP_019051742.1, WP_026149974.1, WP_019052438.1, grxD, grxC, WP_026149770.1, WP_019052256.1, WP_019052357.1, WP_026149469.1, WP_026149549.1, WP_019053629.1